(S)-allantoin degradation in Branchiostoma belcheri

Class: Nitrogen metabolism. Proteins placed by automatic annotation (unreviewed entries).

Sub-pathway: allantoate from (S)-allantoin
Step 1 of 1: allantoinase (EC 3.5.2.5). Genes: LOC109479853 (A0A6P4Z7P9)
  (S)-allantoin + H2O = allantoate + H(+) [RHEA:17029]
